Tlcd3b
Organism: Mus musculus (translated from human by orthology)
Evidence: text mining, prediction, high-throughput screens or automatic expansion of pathway diagrams; not curated as such by hand
Identifier: Q7TNV1
Protein name: Ceramide synthase

Text-mined or predicted regulation:
- Transcription factors without a cited paper, each regulates transcription of Tlcd3b: Ctcf, Egr1, Fos, Stat1 [PAZAR, DoRothEA confidence D]; E2f1 [HOCOMOCO, PAZAR, DoRothEA confidence C]; E2f6, Ep300, Fosl2, Hdac2, Hnf4g, Jund, Rxra, Sp1 [ENCODE-distal]; Hnf4a [ENCODE-distal, PAZAR, DoRothEA confidence D]; Tfdp1 [ReMap, DoRothEA confidence D]